# Zpz_sc01003.1.g00220.1.sm.mkhc targets (part 1 of 3)

Organism: Zoysia pacifica
Source: PlantRegMap

Genes with the motif in their promoter (1941):
Zpz_sc00553.1.g00080.1.sm.mk, Zpz_sc03534.1.g00020.1.am.mk, Zpz_sc00591.1.g00110.1.sm.mk, Zpz_sc02629.1.g00070.1.sm.mkhc, Zpz_sc00042.1.g00400.1.sm.mkhc, Zpz_sc01372.1.g00080.1.sm.mkhc, Zpz_sc00188.1.g00410.1.sm.mk, Zpz_sc00008.1.g01260.1.am.mk, Zpz_sc01057.1.g00070.1.sm.mkhc, Zpz_sc01020.1.g00010.1.sm.mkhc, Zpz_sc01630.1.g00010.1.am.mk, Zpz_sc00437.1.g00020.1.am.mk, Zpz_sc06463.1.g00020.1.sm.mk, Zpz_sc00461.1.g00230.1.sm.mkhc, Zpz_sc01936.1.g00080.1.am.mk, Zpz_sc00790.1.g00070.1.am.mk, Zpz_sc01597.1.g00030.1.sm.mk, Zpz_sc08544.1.g00010.1.am.mk, Zpz_sc02910.1.g00040.1.am.mk, Zpz_sc00850.1.g00170.1.am.mk, Zpz_sc03716.1.g00010.1.am.mk, Zpz_sc00053.1.g00020.1.sm.mk, Zpz_sc02035.1.g00080.1.sm.mk, Zpz_sc02262.1.g00060.1.sm.mkhc, Zpz_sc03619.1.g00020.1.am.mk,
Zpz_sc03894.1.g00010.1.sm.mk, Zpz_sc00110.1.g00330.1.sm.mk, Zpz_sc00002.1.g00320.1.sm.mk, Zpz_sc02026.1.g00040.1.sm.mkhc, Zpz_sc00371.1.g00250.1.am.mk, Zpz_sc00295.1.g00100.1.am.mkhc, Zpz_sc00048.1.g00560.1.am.mk, Zpz_sc05769.1.g00020.1.am.mk, Zpz_sc00241.1.g00130.1.am.mk, Zpz_sc00657.1.g00130.1.sm.mk, Zpz_sc00068.1.g00050.1.am.mk, Zpz_sc01710.1.g00160.1.am.mk, Zpz_sc01890.1.g00100.1.am.mk, Zpz_sc00053.1.g00600.1.sm.mk, Zpz_sc00187.1.g00390.1.sm.mkhc, Zpz_sc00782.1.g00050.1.sm.mk, Zpz_sc00004.1.g00990.1.sm.mkhc, Zpz_sc00091.1.g00570.1.sm.mk, Zpz_sc02119.1.g00020.1.sm.mkhc, Zpz_sc00524.1.g00260.1.sm.mk, Zpz_sc00025.1.g00200.1.am.mk, Zpz_sc00564.1.g00180.1.sm.mk, Zpz_sc01759.1.g00020.1.sm.mkhc, Zpz_sc00164.1.g00520.1.am.mk, Zpz_sc00311.1.g00220.1.sm.mk,
Zpz_sc00026.1.g01150.1.sm.mkhc, Zpz_sc00002.1.g00360.1.sm.mkhc, Zpz_sc02923.1.g00010.1.am.mk, Zpz_sc05207.1.g00010.1.am.mk, Zpz_sc00459.1.g00220.1.am.mk, Zpz_sc00212.1.g00160.1.am.mkhc, Zpz_sc01629.1.g00030.1.sm.mk, Zpz_sc00606.1.g00110.1.sm.mk, Zpz_sc02750.1.g00060.1.sm.mkhc, Zpz_sc00188.1.g00220.1.sm.mkhc, Zpz_sc00568.1.g00220.1.sm.mk, Zpz_sc00147.1.g00110.1.am.mk, Zpz_sc00375.1.g00250.1.am.mk, Zpz_sc00352.1.g00180.1.am.mk, Zpz_sc01146.1.g00080.1.am.mk, Zpz_sc00869.1.g00080.1.sm.mk, Zpz_sc01690.1.g00060.1.am.mk, Zpz_sc00312.1.g00320.1.am.mk, Zpz_sc01886.1.g00020.1.am.mk, Zpz_sc01188.1.g00050.1.am.mk, Zpz_sc02332.1.g00030.1.am.mk, Zpz_sc00194.1.g00090.1.sm.mk, Zpz_sc00148.1.g00200.1.sm.mk, Zpz_sc01064.1.g00160.1.am.mk, Zpz_sc01474.1.g00050.1.sm.mk,
Zpz_sc00261.1.g00570.1.sm.mkhc, Zpz_sc00493.1.g00130.1.am.mk, Zpz_sc04710.1.g00010.1.am.mk, Zpz_sc00601.1.g00100.1.am.mk, Zpz_sc00018.1.g00390.1.sm.mkhc, Zpz_sc02207.1.g00040.1.sm.mkhc, Zpz_sc01896.1.g00070.1.am.mk, Zpz_sc01287.1.g00040.1.am.mk, Zpz_sc00026.1.g00990.1.am.mk, Zpz_sc01422.1.g00130.1.sm.mk, Zpz_sc00419.1.g00300.1.am.mk, Zpz_sc01550.1.g00080.1.am.mk, Zpz_sc01186.1.g00110.1.am.mk, Zpz_sc05170.1.g00060.1.sm.mk, Zpz_sc00207.1.g00100.1.am.mk, Zpz_sc00650.1.g00270.1.sm.mk, Zpz_sc00007.1.g01160.1.sm.mkhc, Zpz_sc00301.1.g00190.1.sm.mkhc, Zpz_sc02581.1.g00070.1.am.mk, Zpz_sc01026.1.g00030.1.am.mk, Zpz_sc02110.1.g00150.1.am.mk, Zpz_sc02577.1.g00140.1.sm.mkhc, Zpz_sc01183.1.g00040.1.am.mk, Zpz_sc00273.1.g00120.1.sm.mk, Zpz_sc00783.1.g00130.1.sm.mkhc,
Zpz_sc00539.1.g00330.1.am.mk, Zpz_sc00041.1.g00110.1.sm.mkhc, Zpz_sc01161.1.g00090.1.am.mkhc, Zpz_sc03638.1.g00010.1.am.mk, Zpz_sc02197.1.g00010.1.am.mk, Zpz_sc00510.1.g00230.1.am.mkhc, Zpz_sc05348.1.g00010.1.am.mk, Zpz_sc03937.1.g00010.1.am.mk, Zpz_sc03034.1.g00040.1.am.mk, Zpz_sc01417.1.g00170.1.am.mk, Zpz_sc01433.1.g00030.1.am.mk, Zpz_sc03370.1.g00030.1.am.mk, Zpz_sc01406.1.g00030.1.sm.mk, Zpz_sc01354.1.g00030.1.am.mk, Zpz_sc01986.1.g00030.1.sm.mkhc, Zpz_sc05204.1.g00010.1.am.mk, Zpz_sc01563.1.g00090.1.am.mk, Zpz_sc01125.1.g00020.1.am.mk, Zpz_sc00372.1.g00100.1.sm.mk, Zpz_sc02649.1.g00030.1.sm.mkhc, Zpz_sc00009.1.g00210.1.am.mk, Zpz_sc00062.1.g00250.1.am.mk, Zpz_sc02097.1.g00060.1.sm.mk, Zpz_sc03777.1.g00040.1.sm.mkhc, Zpz_sc03188.1.g00010.1.am.mk,
Zpz_sc01973.1.g00080.1.am.mk, Zpz_sc01887.1.g00020.1.am.mk, Zpz_sc00380.1.g00050.1.am.mkhc, Zpz_sc01670.1.g00010.1.am.mk, Zpz_sc00405.1.g00180.1.sm.mkhc, Zpz_sc04996.1.g00040.1.am.mk, Zpz_sc01981.1.g00010.1.am.mk, Zpz_sc00672.1.g00060.1.am.mk, Zpz_sc00419.1.g00280.1.am.mk, Zpz_sc02127.1.g00080.1.am.mkhc, Zpz_sc00463.1.g00130.1.am.mk, Zpz_sc00070.1.g00110.1.sm.mk, Zpz_sc02997.1.g00110.1.sm.mkhc, Zpz_sc00341.1.g00450.1.am.mk, Zpz_sc02358.1.g00030.1.sm.mk, Zpz_sc00035.1.g00410.1.am.mkhc, Zpz_sc00143.1.g00190.1.sm.mk, Zpz_sc00232.1.g00500.1.am.mk, Zpz_sc02708.1.g00030.1.am.mk, Zpz_sc01170.1.g00030.1.am.mk, Zpz_sc01789.1.g00010.1.sm.mkhc, Zpz_sc01730.1.g00080.1.am.mk, Zpz_sc06090.1.g00010.1.am.mk, Zpz_sc02748.1.g00010.1.am.mk, Zpz_sc00385.1.g00490.1.am.mk,
Zpz_sc02271.1.g00050.1.sm.mk, Zpz_sc00858.1.g00080.1.am.mk, Zpz_sc06024.1.g00010.1.am.mk, Zpz_sc00483.1.g00380.1.am.mkhc, Zpz_sc00121.1.g00070.1.am.mk, Zpz_sc00783.1.g00020.1.am.mk, Zpz_sc03472.1.g00040.1.sm.mkhc, Zpz_sc02446.1.g00060.1.am.mk, Zpz_sc00902.1.g00090.1.am.mk, Zpz_sc00666.1.g00190.1.am.mk, Zpz_sc00417.1.g00080.1.am.mk, Zpz_sc00393.1.g00300.1.am.mk, Zpz_sc00983.1.g00030.1.am.mk, Zpz_sc01245.1.g00120.1.sm.mkhc, Zpz_sc02124.1.g00150.1.am.mk, Zpz_sc01119.1.g00050.1.sm.mk, Zpz_sc00539.1.g00310.1.am.mk, Zpz_sc00077.1.g00680.1.am.mkhc, Zpz_sc01325.1.g00020.1.am.mk, Zpz_sc02104.1.g00050.1.sm.mkhc, Zpz_sc01515.1.g00080.1.am.mk, Zpz_sc00324.1.g00140.1.am.mkhc, Zpz_sc00751.1.g00120.1.am.mk, Zpz_sc00110.1.g00040.1.am.mkhc, Zpz_sc03619.1.g00010.1.am.mk,
Zpz_sc02085.1.g00040.1.am.mk, Zpz_sc00030.1.g00970.1.am.mk, Zpz_sc00013.1.g00140.1.sm.mk, Zpz_sc00590.1.g00090.1.am.mk, Zpz_sc00771.1.g00010.1.am.mk, Zpz_sc01630.1.g00020.1.am.mk, Zpz_sc00123.1.g00290.1.am.mk, Zpz_sc00643.1.g00170.1.sm.mkhc, Zpz_sc01110.1.g00050.1.sm.mkhc, Zpz_sc01800.1.g00030.1.am.mk, Zpz_sc04531.1.g00010.1.sm.mk, Zpz_sc02228.1.g00060.1.sm.mkhc, Zpz_sc01949.1.g00100.1.am.mk, Zpz_sc00794.1.g00190.1.sm.mk, Zpz_sc00080.1.g00200.1.sm.mk, Zpz_sc05238.1.g00010.1.sm.mk, Zpz_sc01334.1.g00160.1.am.mk, Zpz_sc04970.1.g00010.1.sm.mk, Zpz_sc03080.1.g00020.1.am.mk, Zpz_sc06279.1.g00010.1.am.mk, Zpz_sc00231.1.g00190.1.sm.mkhc, Zpz_sc00618.1.g00010.1.sm.mk, Zpz_sc00029.1.g00880.1.sm.mkhc, Zpz_sc00499.1.g00110.1.sm.mkhc, Zpz_sc01836.1.g00010.1.sm.mkhc,
Zpz_sc00794.1.g00180.1.am.mk, Zpz_sc00928.1.g00280.1.sm.mkhc, Zpz_sc03074.1.g00100.1.sm.mk, Zpz_sc00982.1.g00190.1.am.mk, Zpz_sc00923.1.g00380.1.am.mk, Zpz_sc01256.1.g00060.1.sm.mkhc, Zpz_sc00046.1.g00670.1.am.mk, Zpz_sc00719.1.g00080.1.am.mk, Zpz_sc01322.1.g00040.1.am.mk, Zpz_sc01237.1.g00020.1.am.mk, Zpz_sc01176.1.g00150.1.sm.mkhc, Zpz_sc00043.1.g00380.1.am.mk, Zpz_sc00802.1.g00330.1.am.mk, Zpz_sc02631.1.g00020.1.am.mk, Zpz_sc02447.1.g00050.1.am.mk, Zpz_sc00349.1.g00230.1.es.mkhc, Zpz_sc01297.1.g00070.1.am.mk, Zpz_sc00277.1.g00180.1.am.mk, Zpz_sc03534.1.g00030.1.es.mkhc, Zpz_sc00666.1.g00050.1.am.mk, Zpz_sc00569.1.g00180.1.am.mkhc, Zpz_sc02254.1.g00080.1.am.mkhc, Zpz_sc00081.1.g00120.1.am.mk, Zpz_sc02391.1.g00090.1.am.mk, Zpz_sc00001.1.g01500.1.am.mk,
Zpz_sc04460.1.g00020.1.am.mk, Zpz_sc02980.1.g00050.1.sm.mkhc, Zpz_sc02804.1.g00010.1.es.mkhc, Zpz_sc05776.1.g00010.1.am.mk, Zpz_sc03120.1.g00030.1.am.mk, Zpz_sc02269.1.g00070.1.am.mk, Zpz_sc00926.1.g00240.1.am.mk, Zpz_sc00673.1.g00080.1.am.mk, Zpz_sc01297.1.g00060.1.am.mk, Zpz_sc00012.1.g00420.1.am.mk, Zpz_sc00294.1.g00180.1.sm.mkhc, Zpz_sc00831.1.g00060.1.sm.mkhc, Zpz_sc01296.1.g00170.1.sm.mk, Zpz_sc01041.1.g00110.1.am.mk, Zpz_sc01504.1.g00100.1.sm.mkhc, Zpz_sc01260.1.g00080.1.sm.mk, Zpz_sc00311.1.g00240.1.sm.mk, Zpz_sc00665.1.g00280.1.sm.mkhc, Zpz_sc01058.1.g00020.1.am.mk, Zpz_sc00181.1.g00570.1.am.mk, Zpz_sc01554.1.g00020.1.am.mk, Zpz_sc00102.1.g00110.1.am.mk, Zpz_sc03018.1.g00120.1.sm.mk, Zpz_sc02314.1.g00010.1.am.mk, Zpz_sc00127.1.g00240.1.sm.mk,
Zpz_sc01441.1.g00140.1.am.mk, Zpz_sc00030.1.g00750.1.am.mk, Zpz_sc00080.1.g00360.1.am.mk, Zpz_sc00856.1.g00200.1.sm.mk, Zpz_sc00242.1.g00160.1.sm.mk, Zpz_sc03554.1.g00020.1.am.mk, Zpz_sc03284.1.g00040.1.am.mk, Zpz_sc00716.1.g00040.1.sm.mk, Zpz_sc02370.1.g00140.1.am.mk, Zpz_sc00773.1.g00070.1.sm.mkhc, Zpz_sc00578.1.g00270.1.sm.mkhc, Zpz_sc01134.1.g00200.1.sm.mkhc, Zpz_sc00462.1.g00100.1.sm.mkhc, Zpz_sc04728.1.g00020.1.sm.mkhc, Zpz_sc01089.1.g00040.1.am.mk, Zpz_sc00540.1.g00010.1.am.mk, Zpz_sc00561.1.g00050.1.am.mk, Zpz_sc00539.1.g00320.1.am.mk, Zpz_sc00562.1.g00290.1.am.mk, Zpz_sc00690.1.g00200.1.sm.mkhc, Zpz_sc01608.1.g00210.1.am.mk, Zpz_sc00371.1.g00230.1.sm.mkhc, Zpz_sc00361.1.g00280.1.am.mk, Zpz_sc00236.1.g00440.1.am.mk, Zpz_sc01993.1.g00050.1.sm.mkhc,
Zpz_sc00232.1.g00110.1.am.mkhc, Zpz_sc01380.1.g00080.1.sm.mk, Zpz_sc02576.1.g00100.1.sm.mk, Zpz_sc04918.1.g00010.1.am.mk, Zpz_sc01042.1.g00110.1.sm.mk, Zpz_sc00532.1.g00230.1.sm.mkhc, Zpz_sc00249.1.g00030.1.am.mk, Zpz_sc06398.1.g00010.1.am.mk, Zpz_sc03104.1.g00030.1.am.mk, Zpz_sc00207.1.g00090.1.am.mk, Zpz_sc00945.1.g00050.1.sm.mk, Zpz_sc01517.1.g00100.1.am.mk, Zpz_sc05103.1.g00020.1.am.mk, Zpz_sc02095.1.g00100.1.sm.mkhc, Zpz_sc01391.1.g00060.1.sm.mk, Zpz_sc00088.1.g00200.1.am.mk, Zpz_sc00865.1.g00020.1.am.mk, Zpz_sc00974.1.g00100.1.am.mk, Zpz_sc00006.1.g00450.1.sm.mkhc, Zpz_sc01540.1.g00200.1.am.mk, Zpz_sc01047.1.g00040.1.am.mkhc, Zpz_sc02297.1.g00040.1.am.mk, Zpz_sc03142.1.g00010.1.am.mk, Zpz_sc01266.1.g00270.1.sm.mkhc, Zpz_sc02033.1.g00010.1.am.mk,
Zpz_sc00854.1.g00040.1.sm.mk, Zpz_sc00389.1.g00060.1.sm.mk, Zpz_sc00827.1.g00020.1.am.mk, Zpz_sc03965.1.g00040.1.es.mkhc, Zpz_sc00004.1.g01090.1.sm.mk, Zpz_sc01792.1.g00060.1.sm.mk, Zpz_sc00072.1.g00370.1.am.mk, Zpz_sc02786.1.g00010.1.am.mk, Zpz_sc01443.1.g00050.1.sm.mkhc, Zpz_sc01879.1.g00210.1.sm.mk, Zpz_sc01792.1.g00010.1.am.mk, Zpz_sc01221.1.g00190.1.am.mk, Zpz_sc05969.1.g00020.1.sm.mk, Zpz_sc03206.1.g00050.1.am.mk, Zpz_sc00200.1.g00010.1.sm.mkhc, Zpz_sc02271.1.g00060.1.am.mk, Zpz_sc03056.1.g00030.1.am.mk, Zpz_sc01108.1.g00130.1.sm.mkhc, Zpz_sc02509.1.g00020.1.sm.mk, Zpz_sc01484.1.g00090.1.sm.mk, Zpz_sc02818.1.g00030.1.sm.mk, Zpz_sc03093.1.g00070.1.am.mk, Zpz_sc00127.1.g00350.1.sm.mkhc, Zpz_sc01618.1.g00130.1.am.mk, Zpz_sc00931.1.g00190.1.am.mk,
Zpz_sc10510.1.g00010.1.am.mk, Zpz_sc03097.1.g00030.1.am.mk, Zpz_sc02756.1.g00020.1.am.mk, Zpz_sc00790.1.g00020.1.am.mkhc, Zpz_sc03613.1.g00030.1.sm.mkhc, Zpz_sc00109.1.g00070.1.am.mk, Zpz_sc00036.1.g01030.1.am.mk, Zpz_sc01655.1.g00020.1.sm.mk, Zpz_sc00143.1.g00290.1.sm.mkhc, Zpz_sc00073.1.g00320.1.sm.mkhc, Zpz_sc00096.1.g00560.1.am.mk, Zpz_sc02913.1.g00050.1.sm.mkhc, Zpz_sc00560.1.g00010.1.am.mk, Zpz_sc02568.1.g00010.1.sm.mk, Zpz_sc00756.1.g00120.1.am.mk, Zpz_sc03134.1.g00050.1.sm.mkhc, Zpz_sc01150.1.g00170.1.am.mk, Zpz_sc00001.1.g01530.1.am.mk, Zpz_sc01397.1.g00010.1.am.mk, Zpz_sc00083.1.g00060.1.am.mk, Zpz_sc00007.1.g00490.1.am.mk, Zpz_sc05565.1.g00010.1.sm.mk, Zpz_sc01624.1.g00150.1.am.mk, Zpz_sc00526.1.g00230.1.am.mk, Zpz_sc02463.1.g00160.1.am.mk,
Zpz_sc00322.1.g00200.1.am.mk, Zpz_sc03221.1.g00040.1.am.mk, Zpz_sc03130.1.g00020.1.am.mk, Zpz_sc00620.1.g00080.1.am.mkhc, Zpz_sc02811.1.g00040.1.am.mk, Zpz_sc04639.1.g00050.1.sm.mkhc, Zpz_sc01662.1.g00080.1.am.mkhc, Zpz_sc00821.1.g00100.1.am.mkhc, Zpz_sc00329.1.g00240.1.am.mk, Zpz_sc00017.1.g01380.1.am.mk, Zpz_sc00011.1.g00880.1.am.mk, Zpz_sc00551.1.g00100.1.sm.mkhc, Zpz_sc02765.1.g00030.1.sm.mkhc, Zpz_sc10599.1.g00010.1.am.mk, Zpz_sc00053.1.g00550.1.sm.mk, Zpz_sc00628.1.g00210.1.am.mk, Zpz_sc00227.1.g00330.1.am.mk, Zpz_sc00306.1.g00090.1.am.mk, Zpz_sc03142.1.g00020.1.am.mk, Zpz_sc02484.1.g00010.1.am.mk, Zpz_sc00180.1.g00280.1.am.mk, Zpz_sc04186.1.g00020.1.am.mk, Zpz_sc00410.1.g00370.1.sm.mk, Zpz_sc02614.1.g00050.1.sm.mkhc, Zpz_sc01884.1.g00130.1.sm.mk,
Zpz_sc00267.1.g00040.1.am.mk, Zpz_sc01496.1.g00120.1.am.mk, Zpz_sc04357.1.g00040.1.am.mk, Zpz_sc00375.1.g00370.1.am.mk, Zpz_sc00067.1.g00180.1.sm.mk, Zpz_sc00007.1.g01280.1.am.mk, Zpz_sc00077.1.g00470.1.sm.mkhc, Zpz_sc01010.1.g00040.1.am.mkhc, Zpz_sc04713.1.g00020.1.am.mk, Zpz_sc01963.1.g00130.1.sm.mk, Zpz_sc00058.1.g00840.1.sm.mkhc, Zpz_sc00370.1.g00360.1.sm.mk, Zpz_sc01069.1.g00130.1.am.mk, Zpz_sc03859.1.g00010.1.am.mk, Zpz_sc00139.1.g00290.1.sm.mk, Zpz_sc00251.1.g00360.1.am.mk, Zpz_sc00235.1.g00490.1.sm.mkhc, Zpz_sc00269.1.g00040.1.am.mkhc, Zpz_sc03284.1.g00060.1.am.mk, Zpz_sc00776.1.g00050.1.am.mk, Zpz_sc02537.1.g00050.1.am.mk, Zpz_sc00126.1.g00230.1.sm.mk, Zpz_sc01086.1.g00220.1.am.mk, Zpz_sc00231.1.g00140.1.am.mk, Zpz_sc01215.1.g00090.1.am.mk,
Zpz_sc01583.1.g00010.1.am.mk, Zpz_sc06855.1.g00010.1.am.mk, Zpz_sc02577.1.g00120.1.sm.mk, Zpz_sc00389.1.g00230.1.sm.mkhc, Zpz_sc02570.1.g00030.1.sm.mk, Zpz_sc02033.1.g00090.1.am.mk, Zpz_sc04762.1.g00010.1.sm.mk, Zpz_sc00454.1.g00040.1.sm.mkhc, Zpz_sc03740.1.g00050.1.am.mk, Zpz_sc00608.1.g00020.1.sm.mkhc, Zpz_sc00811.1.g00080.1.am.mk, Zpz_sc00623.1.g00250.1.am.mk, Zpz_sc00865.1.g00230.1.sm.mk, Zpz_sc00934.1.g00250.1.am.mk, Zpz_sc01725.1.g00080.1.sm.mk, Zpz_sc00479.1.g00070.1.sm.mk, Zpz_sc00118.1.g00030.1.am.mk, Zpz_sc06664.1.g00010.1.sm.mk, Zpz_sc00236.1.g00220.1.am.mk, Zpz_sc02904.1.g00100.1.am.mk, Zpz_sc03004.1.g00080.1.am.mk, Zpz_sc00515.1.g00150.1.am.mk, Zpz_sc02265.1.g00090.1.am.mk, Zpz_sc00030.1.g00790.1.am.mk, Zpz_sc00412.1.g00180.1.am.mk,
Zpz_sc00661.1.g00390.1.sm.mkhc, Zpz_sc00375.1.g00410.1.sm.mkhc, Zpz_sc02389.1.g00080.1.am.mk, Zpz_sc00518.1.g00280.1.sm.mkhc, Zpz_sc00012.1.g00070.1.am.mk, Zpz_sc01616.1.g00050.1.am.mk, Zpz_sc00418.1.g00290.1.sm.mkhc, Zpz_sc00067.1.g00190.1.am.mk, Zpz_sc00023.1.g00050.1.sm.mkhc, Zpz_sc00735.1.g00200.1.am.mk, Zpz_sc00646.1.g00050.1.am.mkhc, Zpz_sc00182.1.g00160.1.am.mk, Zpz_sc00061.1.g00090.1.am.mk, Zpz_sc02113.1.g00120.1.am.mk, Zpz_sc03442.1.g00020.1.am.mk, Zpz_sc00332.1.g00030.1.sm.mk, Zpz_sc00008.1.g00850.1.am.mk, Zpz_sc00584.1.g00130.1.sm.mkhc, Zpz_sc04432.1.g00030.1.am.mk, Zpz_sc00498.1.g00100.1.sm.mkhc, Zpz_sc02193.1.g00080.1.am.mk, Zpz_sc01683.1.g00050.1.sm.mkhc, Zpz_sc00527.1.g00340.1.sm.mk, Zpz_sc00547.1.g00200.1.am.mk, Zpz_sc02242.1.g00030.1.sm.mk,
Zpz_sc01822.1.g00060.1.am.mk, Zpz_sc00970.1.g00060.1.am.mk, Zpz_sc02095.1.g00150.1.am.mk, Zpz_sc02234.1.g00090.1.am.mk, Zpz_sc06158.1.g00020.1.am.mk, Zpz_sc00185.1.g00100.1.sm.mkhc, Zpz_sc01790.1.g00170.1.sm.mk, Zpz_sc00567.1.g00080.1.am.mk, Zpz_sc01320.1.g00040.1.am.mk, Zpz_sc00454.1.g00080.1.am.mk, Zpz_sc00732.1.g00180.1.am.mk, Zpz_sc02010.1.g00090.1.am.mk, Zpz_sc03144.1.g00040.1.am.mk, Zpz_sc00916.1.g00110.1.am.mkhc, Zpz_sc00239.1.g00350.1.sm.mk, Zpz_sc05309.1.g00030.1.am.mk, Zpz_sc04535.1.g00020.1.am.mk, Zpz_sc01330.1.g00200.1.am.mk, Zpz_sc03857.1.g00020.1.am.mk, Zpz_sc04017.1.g00050.1.sm.mk, Zpz_sc01593.1.g00030.1.am.mk, Zpz_sc00541.1.g00080.1.sm.mkhc, Zpz_sc02088.1.g00010.1.sm.mk, Zpz_sc02638.1.g00020.1.sm.mkhc, Zpz_sc00582.1.g00120.1.sm.mk,
Zpz_sc00831.1.g00040.1.am.mk, Zpz_sc06378.1.g00010.1.am.mk, Zpz_sc00592.1.g00270.1.am.mkhc, Zpz_sc02229.1.g00110.1.am.mk, Zpz_sc00052.1.g00390.1.am.mk, Zpz_sc02502.1.g00020.1.sm.mkhc, Zpz_sc01177.1.g00070.1.am.mk, Zpz_sc00008.1.g00210.1.am.mk, Zpz_sc00016.1.g01550.1.am.mk, Zpz_sc00942.1.g00080.1.am.mk, Zpz_sc00188.1.g00200.1.sm.mk, Zpz_sc00472.1.g00200.1.sm.mkhc, Zpz_sc00166.1.g00080.1.am.mk, Zpz_sc02031.1.g00010.1.am.mk, Zpz_sc01550.1.g00070.1.sm.mkhc, Zpz_sc01430.1.g00050.1.am.mk, Zpz_sc01176.1.g00110.1.am.mk, Zpz_sc00765.1.g00240.1.sm.mk, Zpz_sc00027.1.g00080.1.sm.mkhc, Zpz_sc04217.1.g00020.1.am.mk, Zpz_sc00660.1.g00240.1.sm.mk, Zpz_sc01724.1.g00070.1.am.mk, Zpz_sc01331.1.g00030.1.am.mk, Zpz_sc00166.1.g00340.1.am.mk, Zpz_sc00609.1.g00020.1.am.mk,
Zpz_sc03343.1.g00020.1.am.mk, Zpz_sc00306.1.g00100.1.sm.mk, Zpz_sc00031.1.g01110.1.am.mk, Zpz_sc01720.1.g00050.1.sm.mk, Zpz_sc01196.1.g00250.1.am.mk, Zpz_sc01379.1.g00040.1.sm.mk, Zpz_sc01366.1.g00010.1.am.mk, Zpz_sc01868.1.g00070.1.am.mk, Zpz_sc02389.1.g00070.1.sm.mkhc, Zpz_sc00387.1.g00180.1.am.mk, Zpz_sc00029.1.g00410.1.sm.mkhc, Zpz_sc04405.1.g00030.1.sm.mk, Zpz_sc00854.1.g00100.1.am.mk, Zpz_sc00341.1.g00380.1.am.mkhc, Zpz_sc03084.1.g00020.1.sm.mkhc, Zpz_sc00179.1.g00210.1.am.mk, Zpz_sc01858.1.g00080.1.am.mk, Zpz_sc00640.1.g00090.1.sm.mkhc, Zpz_sc01201.1.g00240.1.am.mk, Zpz_sc02416.1.g00100.1.sm.mkhc, Zpz_sc00040.1.g00370.1.sm.mkhc, Zpz_sc00737.1.g00030.1.am.mk, Zpz_sc04629.1.g00030.1.sm.mk, Zpz_sc00776.1.g00030.1.sm.mk, Zpz_sc01646.1.g00090.1.sm.mk,
Zpz_sc01671.1.g00110.1.am.mkhc, Zpz_sc02810.1.g00010.1.sm.mk, Zpz_sc03071.1.g00100.1.sm.mk, Zpz_sc01417.1.g00200.1.sm.mkhc, Zpz_sc00002.1.g00410.1.am.mk, Zpz_sc00849.1.g00190.1.am.mk, Zpz_sc02176.1.g00080.1.am.mk, Zpz_sc00660.1.g00170.1.am.mk, Zpz_sc00018.1.g00180.1.am.mk, Zpz_sc02795.1.g00030.1.sm.mk, Zpz_sc01707.1.g00200.1.am.mk, Zpz_sc02637.1.g00030.1.am.mk, Zpz_sc03517.1.g00050.1.am.mk, Zpz_sc03386.1.g00020.1.am.mk, Zpz_sc00369.1.g00060.1.sm.mkhc, Zpz_sc02157.1.g00030.1.sm.mk, Zpz_sc02114.1.g00140.1.sm.mkhc, Zpz_sc03146.1.g00030.1.am.mk, Zpz_sc05129.1.g00020.1.am.mk, Zpz_sc01486.1.g00030.1.sm.mkhc, Zpz_sc07197.1.g00010.1.am.mk, Zpz_sc00209.1.g00510.1.sm.mkhc, Zpz_sc01660.1.g00070.1.sm.mkhc, Zpz_sc00620.1.g00260.1.am.mk, Zpz_sc00818.1.g00120.1.sm.mkhc,
Zpz_sc00047.1.g00220.1.am.mk, Zpz_sc00199.1.g00060.1.sm.mk, Zpz_sc00801.1.g00050.1.am.mk, Zpz_sc00160.1.g00250.1.sm.mkhc, Zpz_sc01149.1.g00010.1.am.mk, Zpz_sc00630.1.g00180.1.am.mk, Zpz_sc00352.1.g00220.1.am.mkhc, Zpz_sc01498.1.g00110.1.sm.mk, Zpz_sc00592.1.g00020.1.sm.mkhc, Zpz_sc03119.1.g00080.1.am.mk, Zpz_sc08629.1.g00010.1.am.mk, Zpz_sc01086.1.g00210.1.am.mkhc, Zpz_sc02448.1.g00110.1.sm.mk, Zpz_sc00824.1.g00010.1.am.mk, Zpz_sc03594.1.g00020.1.sm.mkhc, Zpz_sc01947.1.g00020.1.am.mk, Zpz_sc00566.1.g00070.1.am.mk, Zpz_sc02391.1.g00060.1.am.mk, Zpz_sc00029.1.g00990.1.sm.mk, Zpz_sc02953.1.g00110.1.am.mk, Zpz_sc00010.1.g00170.1.sm.mk, Zpz_sc01497.1.g00060.1.am.mk, Zpz_sc06286.1.g00010.1.sm.mk, Zpz_sc00804.1.g00160.1.am.mk, Zpz_sc02259.1.g00130.1.am.mk,
Zpz_sc00029.1.g00660.1.sm.mk, Zpz_sc00835.1.g00080.1.sm.mk, Zpz_sc02658.1.g00050.1.am.mk, Zpz_sc02352.1.g00060.1.am.mk, Zpz_sc01022.1.g00170.1.sm.mkhc, Zpz_sc01660.1.g00080.1.sm.mkhc, Zpz_sc03249.1.g00030.1.am.mk, Zpz_sc00116.1.g00080.1.sm.mkhc, Zpz_sc02703.1.g00060.1.am.mk, Zpz_sc07650.1.g00010.1.am.mk, Zpz_sc02685.1.g00050.1.am.mk, Zpz_sc00252.1.g00110.1.am.mk, Zpz_sc00269.1.g00120.1.am.mkhc, Zpz_sc01602.1.g00060.1.es.mkhc, Zpz_sc00762.1.g00010.1.sm.mkhc, Zpz_sc00002.1.g00590.1.sm.mk, Zpz_sc00808.1.g00020.1.sm.mk, Zpz_sc00031.1.g00650.1.sm.mk, Zpz_sc01356.1.g00050.1.am.mk, Zpz_sc00212.1.g00150.1.am.mk, Zpz_sc00896.1.g00020.1.am.mk, Zpz_sc01093.1.g00120.1.sm.mkhc, Zpz_sc00272.1.g00090.1.am.mk, Zpz_sc01932.1.g00150.1.am.mk, Zpz_sc02583.1.g00070.1.am.mkhc,
Zpz_sc01796.1.g00130.1.sm.mkhc, Zpz_sc03212.1.g00030.1.am.mk, Zpz_sc01359.1.g00090.1.am.mk, Zpz_sc01491.1.g00020.1.sm.mk, Zpz_sc01561.1.g00040.1.sm.mk, Zpz_sc03395.1.g00010.1.am.mk, Zpz_sc00058.1.g00600.1.am.mk, Zpz_sc00940.1.g00160.1.am.mk, Zpz_sc04055.1.g00010.1.am.mk, Zpz_sc01539.1.g00210.1.am.mk, Zpz_sc00407.1.g00260.1.am.mk, Zpz_sc04750.1.g00010.1.am.mk, Zpz_sc02844.1.g00050.1.sm.mk, Zpz_sc05629.1.g00020.1.sm.mk, Zpz_sc02237.1.g00010.1.sm.mk, Zpz_sc00074.1.g00230.1.am.mk, Zpz_sc02416.1.g00060.1.am.mkhc, Zpz_sc01329.1.g00020.1.sm.mkhc, Zpz_sc02464.1.g00010.1.sm.mkhc, Zpz_sc00981.1.g00090.1.am.mk, Zpz_sc04449.1.g00010.1.es.mkhc, Zpz_sc00258.1.g00110.1.am.mk, Zpz_sc04820.1.g00030.1.sm.mk, Zpz_sc00001.1.g01210.1.am.mk, Zpz_sc00734.1.g00030.1.am.mk,
Zpz_sc00237.1.g00540.1.am.mk, Zpz_sc00314.1.g00110.1.sm.mkhc, Zpz_sc04012.1.g00030.1.sm.mk, Zpz_sc00148.1.g00070.1.sm.mk, Zpz_sc00845.1.g00010.1.am.mk, Zpz_sc00564.1.g00080.1.am.mk, Zpz_sc01903.1.g00060.1.am.mk, Zpz_sc07113.1.g00010.1.am.mk, Zpz_sc00493.1.g00060.1.sm.mkhc, Zpz_sc00087.1.g00040.1.es.mkhc, Zpz_sc06524.1.g00010.1.am.mk, Zpz_sc01818.1.g00150.1.am.mk, Zpz_sc00363.1.g00170.1.am.mk, Zpz_sc00673.1.g00130.1.sm.mk, Zpz_sc02095.1.g00170.1.sm.mk, Zpz_sc00938.1.g00070.1.am.mkhc, Zpz_sc02486.1.g00010.1.sm.mk, Zpz_sc02804.1.g00050.1.sm.mk, Zpz_sc03184.1.g00050.1.am.mk, Zpz_sc00002.1.g00510.1.am.mk, Zpz_sc00025.1.g00370.1.sm.mk, Zpz_sc00080.1.g00190.1.sm.mk, Zpz_sc04509.1.g00010.1.am.mk, Zpz_sc00109.1.g00140.1.sm.mkhc, Zpz_sc02023.1.g00060.1.am.mk
